Dimethylallyl diphosphate biosynthesis in Aurantibacter aestuarii

Class: Isoprenoid biosynthesis. Proteins placed by automatic annotation (unreviewed entries).

Other members. Genes: C7H52_11475 (A0A2T1N4U3)
